Thiamine diphosphate biosynthesis in Oceanithermus profundus DSM 14977

Class: Cofactor biosynthesis. Proteins placed by automatic annotation (unreviewed entries).

Member: tRNA uracil 4-sulfurtransferase (EC 2.8.1.4). Genes: thiI (Ocepr_1227, E4U8K4)
  [ThiI sulfur-carrier protein]-S-sulfanyl-L-cysteine + a uridine in tRNA + 2 reduced [2Fe-2S]-[ferredoxin] + ATP + H(+) = [ThiI sulfur-carrier protein]-L-cysteine + a 4-thiouridine in tRNA + 2 oxidized [2Fe-2S]-[ferredoxin] + AMP + diphosphate [RHEA:24176]
  [ThiS sulfur-carrier protein]-C-terminal Gly-Gly-AMP + S-sulfanyl-L-cysteinyl-[cysteine desulfurase] + AH2 = [ThiS sulfur-carrier protein]-C-terminal-Gly-aminoethanethioate + L-cysteinyl-[cysteine desulfurase] + A + AMP + 2 H(+) [RHEA:43340]
